# Pantothenate and CoA biosynthesis - Pseudomonas coronafaciens pv. oryzae
KEGG pathway pcof00770
Organism: Pseudomonas coronafaciens pv. oryzae (Prokaryotes > Bacteria > other Gammaproteobacteria > Pseudomonas)
Derived from the reference map by orthology, which does not show that the pathway is active here.
Class: Metabolism > Metabolism of cofactors and vitamins

Coenzyme A biosynthesis, pantothenate => CoA (module M00120, complete in this genome):
1. Pantothenate => D-4'-Phosphopantothenate. ATP + Pantothenate <=> ADP + D-4'-Phosphopantothenate (R03018, EC 2.7.1.33). Catalysed by type III pantothenate kinase: POR16_22140.
2. D-4'-Phosphopantothenate => (R)-4'-Phosphopantothenoyl-L-cysteine. CTP + D-4'-Phosphopantothenate + L-Cysteine <=> CMP + Diphosphate + (R)-4'-Phosphopantothenoyl-L-cysteine (R04231, EC 6.3.2.5). Catalysed by phosphopantothenoylcysteine decarboxylase / phosphopantothenate---cysteine ligase: coaBC (POR16_00145).
3. (R)-4'-Phosphopantothenoyl-L-cysteine => Pantetheine 4'-phosphate. (R)-4'-Phosphopantothenoyl-L-cysteine <=> Pantetheine 4'-phosphate + CO2 (R03269, EC 4.1.1.36). Catalysed by phosphopantothenoylcysteine decarboxylase / phosphopantothenate---cysteine ligase: coaBC.
4. Pantetheine 4'-phosphate <=> Dephospho-CoA. ATP + Pantetheine 4'-phosphate <=> Diphosphate + Dephospho-CoA (R03035, EC 2.7.7.3). Catalysed by pantetheine-phosphate adenylyltransferase: coaD (POR16_23405).
5. Dephospho-CoA => CoA. ATP + Dephospho-CoA <=> ADP + CoA (R00130, EC 2.7.1.24). Catalysed by dephospho-CoA kinase: POR16_20215.

Pantothenate biosynthesis, valine/L-aspartate => pantothenate (module M00119, partly present):
1. L-Valine <=> 3-Methyl-2-oxobutanoic acid. L-Valine + 2-Oxoglutarate <=> 3-Methyl-2-oxobutanoic acid + L-Glutamate (R01214, EC 2.6.1.42). Catalysed by branched-chain amino acid aminotransferase: POR16_18515.
2. 3-Methyl-2-oxobutanoic acid => 2-Dehydropantoate. 5,10-Methylenetetrahydrofolate + 3-Methyl-2-oxobutanoic acid + H2O <=> Tetrahydrofolate + 2-Dehydropantoate (R01226, EC 2.1.2.11). Catalysed by 3-methyl-2-oxobutanoate hydroxymethyltransferase: panB (POR16_20035).
3. 2-Dehydropantoate <=> (R)-Pantoate. (R)-Pantoate + NADP+ <=> 2-Dehydropantoate + NADPH + H+ (R02472, EC 1.1.1.169). Catalysed by 2-dehydropantoate 2-reductase: POR16_04925, POR16_09490.
4. New starting compound: L-Aspartate => beta-Alanine. Reaction R00489. No gene is listed for this step.
5. (R)-Pantoate + beta-Alanine => Pantothenate. ATP + (R)-Pantoate + beta-Alanine <=> AMP + Diphosphate + Pantothenate (R02473, EC 6.3.2.1). Catalysed by pantoate--beta-alanine ligase: POR16_20040.

Further reactions:
3-Aminopropanal => beta-Alanine. 3-Aminopropanal + NAD+ + H2O <=> beta-Alanine + NADH + H+ (R00904, EC 1.2.1.3). Catalysed by aldehyde dehydrogenase (NAD+): POR16_07660, POR16_15555.
Pantetheine 4'-phosphate <=> Dephospho-CoA. Dephospho-CoA + H2O <=> Pantetheine 4'-phosphate + AMP (R03036, EC 3.6.1.9). Catalysed by nucleoside triphosphate diphosphatase: mazG (POR16_06800).
Acyl-carrier protein => Pantetheine 4'-phosphate + Apo-[acyl-carrier protein]. Acyl-carrier protein + H2O <=> Pantetheine 4'-phosphate + Apo-[acyl-carrier protein] (R01623, EC 3.1.4.14). Catalysed by acyl carrier protein phosphodiesterase: POR16_05145.
Pyruvate => (S)-2-Acetolactate. (S)-2-Acetolactate + CO2 <=> 2 Pyruvate (R00226, EC 2.2.1.6). Catalysed by acetolactate synthase I/II/III large subunit: POR16_19945; acetolactate synthase I/III small subunit: ilvN (POR16_19940).
(S)-2-Acetolactate => (R)-2,3-Dihydroxy-3-methylbutanoate. (R)-2,3-Dihydroxy-3-methylbutanoate + NADP+ <=> (S)-2-Acetolactate + NADPH + H+ (R04439, EC 1.1.1.86). Catalysed by ketol-acid reductoisomerase: ilvC (POR16_19935).
(R)-2,3-Dihydroxy-3-methylbutanoate => 3-Methyl-2-oxobutanoic acid. (R)-2,3-Dihydroxy-3-methylbutanoate <=> 3-Methyl-2-oxobutanoic acid + H2O (R04441, EC 4.2.1.9). Catalysed by dihydroxy-acid dehydratase: ilvD (POR16_02030).
3-Ureidopropionate => beta-Alanine. 3-Ureidopropionate + H2O <=> beta-Alanine + CO2 + Ammonia (R00905, EC 3.5.1.6). Catalysed by beta-ureidopropionase / N-carbamoyl-L-amino-acid hydrolase: POR16_13700.
Pantetheine => Pantetheine 4'-phosphate. ATP + Pantetheine <=> ADP + Pantetheine 4'-phosphate (R02971, EC 2.7.1.33). Catalysed by type III pantothenate kinase: POR16_22140.
N-((R)-Pantothenoyl)-L-cysteine => (R)-4'-Phosphopantothenoyl-L-cysteine. ATP + N-((R)-Pantothenoyl)-L-cysteine <=> ADP + (R)-4'-Phosphopantothenoyl-L-cysteine (R04391, EC 2.7.1.33). Catalysed by type III pantothenate kinase: POR16_22140.

Modules complete in this genome:
Valine/isoleucine biosynthesis, pyruvate => valine / 2-oxobutanoate => isoleucine (M00019)
Coenzyme A biosynthesis, pantothenate => CoA (M00120)
